MapMan bin: Cell division > meiotic recombination > meiotic crossover > class II interference-insensitive crossover pathway > MUS81-dependent pathway > MUS81-EME1 Holliday junction cleavage heterodimer
Species: Oryza sativa Japonica Group
Database: MapMan bin assignment (MapMan store resource 541)
Identifier: 13.3.5.2.1.1
Parent bin: Cell division > meiotic recombination > meiotic crossover > class II interference-insensitive crossover pathway > MUS81-dependent pathway
Child terms with annotated genes: Cell division > meiotic recombination > meiotic crossover > class II interference-insensitive crossover pathway > MUS81-dependent pathway > MUS81-EME1 Holliday junction cleavage heterodimer > component MUS81 (1); Cell division > meiotic recombination > meiotic crossover > class II interference-insensitive crossover pathway > MUS81-dependent pathway > MUS81-EME1 Holliday junction cleavage heterodimer > component EME1 (1)

Cell division > meiotic recombination > meiotic crossover > class II interference-insensitive crossover pathway > MUS81-dependent pathway > MUS81-EME1 Holliday junction cleavage heterodimer > component MUS81 (1):
LOC4325837

Cell division > meiotic recombination > meiotic crossover > class II interference-insensitive crossover pathway > MUS81-dependent pathway > MUS81-EME1 Holliday junction cleavage heterodimer > component EME1 (1):
- LOC4337213 (crossover junction endonuclease EME1-like)
